# RNA processing > ribonuclease activities > endoribonuclease (RNase Z)

Organism: Durio zibethinus
Source: MapMan bin assignment (PLAZA 5.0)

Genes assigned to this bin (4):
- Duzib133G1044
- Duzib138G0682
- Duzib160G0509
- Duzib205G0186

Identifier: 16.6.1
Parent bin: RNA processing > ribonuclease activities
